Non-homologous end-joining - Mycobacterium sp. MCS
KEGG pathway mmc03450
Organism: Mycobacterium sp. MCS (Prokaryotes > Bacteria > Actinomycetota > Mycobacterium)
Derived from the reference map by orthology, which does not show that the pathway is active here.
Class: Genetic Information Processing > Replication and repair

Nonhomologous end joining (NHEJ) eliminates DNA double-strand breaks (DSBs) by direct ligation. NHEJ involves binding of the KU heterodimer to double-stranded DNA ends, recruitment of DNA-PKcs (MRX complex in yeast), processing of ends, and recruitment of the DNA ligase IV (LIG4)-XRCC4 complex, which brings about ligation. A recent study shows that bacteria accomplish NHEJ using just two proteins (Ku and DNA ligase), whereas eukaryotes require many factors. NHEJ repairs DSBs at all stages of the cell cycle, bringing about the ligation of two DNA DSBs without the need for sequence homology, and so is error-prone.

Genes
* Mmcs_4361: DNA end-binding protein Ku [K10979]
* Mmcs_4352: ATP-dependent DNA ligase LigD ligase module / ATP-dependent DNA ligase LigD polymerase module / ATP-dependent DNA ligase LigD phosphoesterase module [K01971; EC 6.5.1.1]
* Mmcs_5528: DNA ligase (ATP) [K01971; EC 6.5.1.1]
